Metabolic network seed_Seed243231_1 of Geobacter sulfurreducens (strain ATCC 51573 / DSM 12127 / PCA): one group of reactions.

- Dihydrolipoamide:NAD+ oxidoreductase (rxn01241): (R)-lipoamide + NADH + H(+) <=> (R)-dihydrolipoamide + NAD(+) [cytoplasm]. Genes: peg.2572 or peg.2430
- hydrogen-sulfide:NADP+ oxidoreductase (rxn00623): 3 NADPH + 4 H(+) + sulfite => hydrogen sulfide + 3 NADP(+) + 3 H2O [cytoplasm]
- Coenzyme B:coenzyme M:methanophenazine oxidoreductase (rxn03126): coenzyme M-coenzyme B heterodisulfide + dihydromethanophenazine => methanophenazine + coenzyme M + coenzyme B [cytoplasm]. Genes: peg.90 and peg.91 and peg.92
- dihydrolipoylprotein:NAD+ oxidoreductase (rxn06493): NADH + Lipoylprotein <=> NAD(+) + Dihydrolipolprotein [cytoplasm]. Genes: peg.2572 or peg.2005 or peg.2430 or (peg.373 and peg.374 and peg.375)
- adenosine 3',5'-bisphosphate,sulfite:oxidized-thioredoxin oxidoreductase (3'-phosphoadenosine-5'-phosphosulfate -forming) (rxn05239): 3'-phosphoadenylyl sulfate + Thioredoxin => adenosine 3',5'-bisphosphate + sulfite + trdox [cytoplasm]. Genes: peg.1704
- NADPH:oxidized-thioredoxin oxidoreductase (rxn05289): NADP(+) + Thioredoxin <=> NADPH + trdox [cytoplasm]. Genes: peg.485
- AMP,sulfite:thioredoxin-disulfide oxidoreductase(adenosine-5'-phosphosulfate-forming) (rxn05256): adenosine 5'-phosphosulfate + Thioredoxin => AMP + sulfite + trdox [cytoplasm]. Genes: peg.1704
- L-methionine:oxidized-thioredoxin S-oxidoreductase (rxn06077): L-methionine S-oxide + Thioredoxin <=> trdox + L-methionine + H2O [cytoplasm]. Genes: peg.3140

Group: Oxidoreductases: acting on a sulfur group of donors (EC 1.8)
